Glycosylphosphatidylinositol (GPI)-anchor biosynthesis - Solanum dulcamara (climbing nightshade)
KEGG pathway sdul00563
Organism: Solanum dulcamara (climbing nightshade) (Eukaryotes > Plants > Eudicots > Nightshade family)
Genes are placed on KEGG's reference pathway by orthology. The organism may not use every step.
Class: Metabolism > Glycan biosynthesis and metabolism

GPI-anchor biosynthesis, core oligosaccharide (module M00065, partly present)
1. 1-Phosphatidyl-D-myo-inositol => (GlcNAc)1 (Ino-P)1. UDP-N-acetyl-D-glucosamine + 1-Phosphatidyl-D-myo-inositol <=> UDP + G00143 (R05916, EC 2.4.1.198). Catalysed by phosphatidylinositol N-acetylglucosaminyltransferase subunit A: 129890207; phosphatidylinositol N-acetylglucosaminyltransferase subunit H: 129874481; phosphatidylinositol N-acetylglucosaminyltransferase subunit C: 129875177; phosphatidylinositol N-acetylglucosaminyltransferase subunit Q: 129870921; phosphatidylinositol N-acetylglucosaminyltransferase subunit P: 129886809; dolichol phosphate-mannose biosynthesis regulatory protein: 129901517, 129888780.
2. (GlcNAc)1 (Ino-P)1 => (GlcN)1 (Ino-P)1. G00143 + H2O <=> G00144 + Acetate (R05917, EC 3.5.1.89). Catalysed by N-acetylglucosaminylphosphatidylinositol deacetylase: 129889492, 129903007.
3. (GlcN)1 (Ino-P)1 => (GlcN)1 (Ino(acyl)-P)1. G00144 + Palmitoyl-CoA <=> G00145 + CoA (R05918, EC 2.3.-.-). Catalysed by glucosaminylphosphatidylinositol acyltransferase: 129889685.
4. (GlcN)1 (Ino(acyl)-P)1 => (GlcN)1 (Ino(acyl)-P)1 (Man)1. Dolichyl phosphate D-mannose + G00145 <=> Dolichyl phosphate + G00146 (R05919, EC 2.4.1.-). Catalysed by GPI mannosyltransferase 1 subunit M: 129874438; GPI mannosyltransferase 1 subunit X: 129889646.
5. (GlcN)1 (Ino(acyl)-P)1 (Man)1 <=> (GlcN)1 (Ino(acyl)-P)1 (Man)2. G00146 + Dolichyl phosphate D-mannose <=> G13128 + Dolichyl phosphate (R12350, EC 2.4.1.-). Catalysed by GPI mannosyltransferase 2: 129887816.
6. (GlcN)1 (Ino(acyl)-P)1 (Man)2 <=> (GlcN)1 (Ino(acyl)-P)1 (Man)2 (EtN)1 (P)1. G13128 + Phosphatidylethanolamine <=> G00148 + 1,2-Diacyl-sn-glycerol (R12351, EC 2.7.-.-). Catalysed by GPI ethanolamine phosphate transferase 1: 129872272.
7. (GlcN)1 (Ino(acyl)-P)1 (Man)2 (EtN)1 (P)1 => (GlcN)1 (Ino(acyl)-P)1 (Man)3 (EtN)1 (P)1. Dolichyl phosphate D-mannose + G00148 <=> Dolichyl phosphate + G00149 (R05922, EC 2.4.1.-). Catalysed by GPI mannosyltransferase 3: 129891602.
8. (GlcN)1 (Ino(acyl)-P)1 (Man)3 (EtN)1 (P)1 => (GlcN)1 (Ino(acyl)-P)1 (Man)3 (EtN)2 (P)2. Phosphatidylethanolamine + G00149 <=> 1,2-Diacyl-sn-glycerol + G13044 (R08107, EC 2.7.-.-). Catalysed by GPI ethanolamine phosphate transferase 2/3 subunit F: 129893877, 129894896; GPI ethanolamine phosphate transferase 3 subunit O: 129889764.
9. (GlcN)1 (Ino(acyl)-P)1 (Man)3 (EtN)2 (P)2 => (GlcN)1 (Ino(acyl)-P)1 (Man)3 (EtN)3 (P)3. Phosphatidylethanolamine + G13044 <=> 1,2-Diacyl-sn-glycerol + G13152 (R12702, EC 2.7.-.-). Catalysed by GPI ethanolamine phosphate transferase 2/3 subunit F: 129893877, 129894896; ethanolamine phosphate transferase 2 subunit G: 129897906.

GPI-anchor remodeling (module M00983, partly present)
1. C22970 => C22971. C22970 + H2O <=> C22971 + Hexadecanoic acid (R13398, EC 3.-.-.-). Catalysed by GPI inositol-deacylase: 129872064.
2. C22971 => C22963. C22971 + H2O <=> C22963 + Ethanolamine phosphate (R13399, EC 3.1.-.-). Catalysed by ethanolamine phosphate phosphodiesterase: 129872274.
3. C22963 => C22964. C22963 + H2O <=> C22964 + Unsaturated fatty acid (R13394, EC 3.1.1.-). Catalysed by post-GPI attachment to proteins factor 3: 129894055, 129896988, 129900246.
4. C22964 => C22965. Reaction R13396. No gene is listed for this step.

Further reactions
- (GlcN)1 (Ino(acyl)-P)1 (Man)4 (EtN)1 (P)1 + Phosphatidylethanolamine => (GlcN)1 (Ino(acyl)-P)1 (Man)4 (EtN)2 (P)2. Phosphatidylethanolamine + G00140 <=> 1,2-Diacyl-sn-glycerol + G00141 (R05923, EC 2.7.-.-). Catalysed by GPI ethanolamine phosphate transferase 2/3 subunit F: 129893877, 129894896; GPI ethanolamine phosphate transferase 3 subunit O: 129889764.
- (GlcN)1 (Ino(acyl)-P)1 (Man)4 (EtN)2 (P)2 + Phosphatidylethanolamine => (GlcN)1 (Ino(acyl)-P)1 (Man)4 (EtN)3 (P)3. Phosphatidylethanolamine + G00141 <=> 1,2-Diacyl-sn-glycerol + G00151 (R05924, EC 2.7.-.-). Catalysed by GPI ethanolamine phosphate transferase 2/3 subunit F: 129893877, 129894896; ethanolamine phosphate transferase 2 subunit G: 129897906.
- C22972 => Hexadecanoic acid + C22966. C22972 + H2O <=> C22966 + Hexadecanoic acid (R12687, EC 3.-.-.-). Catalysed by GPI inositol-deacylase: 129872064.

Other genes on the map
- 129873780: uncharacterized protein LOC129873780 [K05289]
- 129876215: uncharacterized protein LOC129876215 [K05290]
- 129882644: uncharacterized protein LOC129882644 [K05291]
- 129882663: uncharacterized protein LOC129882663 [K05292]
- 129889990: uncharacterized protein LOC129889990 [K05293]
